DNA damage response > base excision repair (BER)
Zea mays, MapMan bin assignment (MapMan store resource 537)

Identifier: 14.5
Parent bin: DNA damage response
Child terms with annotated genes: DNA damage response > base excision repair (BER) > formamidopyrimidine-DNA glycosylase (FPG1) (1); DNA damage response > base excision repair (BER) > apurinic/apyrimidinic (AP) endonuclease activities (4); DNA damage response > base excision repair (BER) > bifunctional glycosylase-lyase and endonuclease (NTH) (1); DNA damage response > base excision repair (BER) > oxoguanine DNA glycosylase (OGG1) (1); DNA damage response > base excision repair (BER) > methyladenine-DNA glycosylase (MAG) (1); DNA damage response > base excision repair (BER) > bifunctional DNA glycosylase/lyase (ROS1) (2); DNA damage response > base excision repair (BER) > DNA ligase (LIG1) (1); DNA damage response > base excision repair (BER) > DNA phosphatase (ZDP) (2); DNA damage response > base excision repair (BER) > DNA repair protein (XRCC1) (1); DNA damage response > base excision repair (BER) > flap structure-specific endonuclease (FEN1) (2); DNA damage response > base excision repair (BER) > uracil repair DNA glycosylase (UNG) (1)

DNA damage response > base excision repair (BER) > formamidopyrimidine-DNA glycosylase (FPG1) (1):
LOC100273102

DNA damage response > base excision repair (BER) > apurinic/apyrimidinic (AP) endonuclease activities (4):
- LOC100191243 (uncharacterized LOC100191243)
- LOC100277695 (DNA-(apurinic or apyrimidinic site) lyase)
- LOC100280514 (uncharacterized LOC100280514)
- Zm00001d021318

DNA damage response > base excision repair (BER) > bifunctional glycosylase-lyase and endonuclease (NTH) (1):
- LOC103640763 (endonuclease III homolog 1, chloroplastic)

DNA damage response > base excision repair (BER) > oxoguanine DNA glycosylase (OGG1) (1):
LOC100273912

DNA damage response > base excision repair (BER) > methyladenine-DNA glycosylase (MAG) (1):
- LOC100285435 (DNA-3-methyladenine glycosylase)

DNA damage response > base excision repair (BER) > bifunctional DNA glycosylase/lyase (ROS1) (2):
LOC100280151 LOC103630409

DNA damage response > base excision repair (BER) > DNA ligase (LIG1) (1):
LOC100383890

DNA damage response > base excision repair (BER) > DNA phosphatase (ZDP) (2):
LOC541878, Zm00001d039778

DNA damage response > base excision repair (BER) > DNA repair protein (XRCC1) (1):
- LOC100283527 (uncharacterized LOC100283527)

DNA damage response > base excision repair (BER) > flap structure-specific endonuclease (FEN1) (2):
- LOC100383660 (Flap endonuclease 1)
- LOC732817 (Flap endonuclease 1)

DNA damage response > base excision repair (BER) > uracil repair DNA glycosylase (UNG) (1):
LOC100284406
